Organism: Erwinia tasmaniensis Et1/99. Proteins placed by automatic annotation (unreviewed entries).

Sub-pathway: L-valine from pyruvate
Step 1 of 4: acetolactate synthase (EC 2.2.1.6). Genes: ilvI (ETA_07430, B2VDA8), ilvH (ETA_07440, B2VDA9), ilvG (ETA_01840, B2VI69)
  2 pyruvate + H(+) = (2S)-2-acetolactate + CO2 [RHEA:25249]
Step 4 of 4: branched-chain-amino-acid transaminase (EC 2.6.1.42). Genes: ilvE (ETA_01860, B2VI71)
  L-leucine + 2-oxoglutarate = 4-methyl-2-oxopentanoate + L-glutamate [RHEA:18321]
  L-isoleucine + 2-oxoglutarate = (S)-3-methyl-2-oxopentanoate + L-glutamate [RHEA:24801]
  L-valine + 2-oxoglutarate = 3-methyl-2-oxobutanoate + L-glutamate [RHEA:24813]

Pathway: L-valine biosynthesis (amino-acid biosynthesis) in Erwinia tasmaniensis Et1/99.
